Organism: Mus musculus (translated from human by orthology)

Regulation collected from pathway and interaction resources:
- Phosphorylation at Tyr907 by Met [PhosphoSite, REACH, RLIMS-P, SIGNOR, Sparser; PMID 26779812, 28255272, 29805738, 30573522, 31835379, 32180937, 32201536, 32405340, 32563252, 33015624, 33520371]

Target: Parp1
Identifier: Q3TF18